Redox homeostasis > tocopherol biosynthesis > phytol kinase (VTE5)
Selaginella moellendorffii, MapMan bin assignment (PLAZA 5.0)

Identifier: 10.6.7
Parent bin: Redox homeostasis > tocopherol biosynthesis

Genes assigned to this bin (3):
- SMO115G0027
- SMO119G0359
- SMO351G0171
